Organism: Sporisorium reilianum SRZ2. Proteins placed by automatic annotation (unreviewed entries).

Sub-pathway: L-alanine and anthranilate from L-kynurenine
Step 1 of 1: kynureninase (EC 3.7.1.3). Genes: BNA5 (sr15721, E6ZRE6)
  3-hydroxy-L-kynurenine + H2O = 3-hydroxyanthranilate + L-alanine + H(+) [RHEA:25143]
  L-kynurenine + H2O = anthranilate + L-alanine + H(+) [RHEA:16813]

Pathway: L-kynurenine degradation (amino-acid degradation) in Sporisorium reilianum SRZ2.
